N-acetylmuramate degradation in Vibrio casei

Class: Amino-sugar metabolism. Proteins placed by automatic annotation (unreviewed entries).

Member: N-acetylmuramic acid 6-phosphate etherase (EC 4.2.1.126). Genes: murQ (CIK83_00400, A0A368LK90)
  N-acetyl-D-muramate 6-phosphate + H2O = N-acetyl-D-glucosamine 6-phosphate + (R)-lactate [RHEA:26410]
